L-lysine biosynthesis via AAA pathway in Flavobacterium succinicans

Class: Amino-acid biosynthesis. Proteins placed by automatic annotation (unreviewed entries).

Sub-pathway: L-lysine from L-alpha-aminoadipate (fungal route)
Step 3 of 3: saccharopine dehydrogenase (NAD(+), L-lysine-forming) (EC 1.5.1.7). Genes: ald2_3 (FLB_11860, A0A199XR13), SAMN05444143_11347 (A0A1I4Z1A1)
  L-saccharopine + NAD(+) + H2O = L-lysine + 2-oxoglutarate + NADH + H(+) [RHEA:12440]
